# Butanoate metabolism - Kangiella sediminilitoris
KEGG pathway ksd00650
Organism: Kangiella sediminilitoris (Prokaryotes > Bacteria > other Gammaproteobacteria > Kangiella)
Derived from the reference map by orthology, which does not show that the pathway is active here.
Class: Metabolism > Carbohydrate metabolism

Reactions
* Acetyl-CoA <=> Acetoacetyl-CoA. 2 Acetyl-CoA <=> CoA + Acetoacetyl-CoA (R00238, EC 2.3.1.9). Catalysed by acetyl-CoA C-acetyltransferase: KS2013_1292.
* (S)-3-Hydroxy-3-methylglutaryl-CoA => Acetoacetate + Acetyl-CoA. (S)-3-Hydroxy-3-methylglutaryl-CoA <=> Acetyl-CoA + Acetoacetate (R01360, EC 4.1.3.4). Catalysed by hydroxymethylglutaryl-CoA lyase: KS2013_1297.
* Succinate semialdehyde => Succinate. Succinate semialdehyde + NAD+ + H2O <=> Succinate + NADH + H+ (R00713, EC 1.2.1.16). Catalysed by succinate-semialdehyde dehydrogenase / glutarate-semialdehyde dehydrogenase: KS2013_1148.
* Succinate semialdehyde => Succinate. Succinate semialdehyde + NADP+ + H2O <=> Succinate + NADPH + H+ (R00714, EC 1.2.1.16, 1.2.1.79). Catalysed by succinate-semialdehyde dehydrogenase / glutarate-semialdehyde dehydrogenase: KS2013_1148.
* Acetoacetate <=> Acetoacetyl-CoA. Succinyl-CoA + Acetoacetate <=> Succinate + Acetoacetyl-CoA (R00410, EC 2.8.3.5). Catalysed by 3-oxoacid CoA-transferase subunit A: KS2013_1298; 3-oxoacid CoA-transferase subunit B: KS2013_1299.
* Succinate <=> Fumarate. Quinone + Succinate <=> Hydroquinone + Fumarate (R02164, EC 1.3.5.1). Catalysed by succinate dehydrogenase flavoprotein subunit: KS2013_944; succinate dehydrogenase iron-sulfur subunit: KS2013_945; succinate dehydrogenase cytochrome b subunit: KS2013_942; succinate dehydrogenase membrane anchor subunit: KS2013_943.
* Butanoyl-CoA => Crotonoyl-CoA. Butanoyl-CoA + FAD <=> FADH2 + Crotonoyl-CoA (R01175, EC 1.3.8.1). Catalysed by butyryl-CoA dehydrogenase: KS2013_1293.
* Crotonoyl-CoA => Butanoyl-CoA. Butanoyl-CoA + NAD+ <=> Crotonoyl-CoA + NADH + H+ (R01171, EC 1.3.1.44). Catalysed by enoyl-[acyl-carrier protein] reductase / trans-2-enoyl-CoA reductase (NAD+): KS2013_1834.
* Crotonoyl-CoA <=> (S)-3-Hydroxybutanoyl-CoA. (S)-3-Hydroxybutanoyl-CoA <=> Crotonoyl-CoA + H2O (R03026, EC 4.2.1.17). Catalysed by 3-hydroxyacyl-CoA dehydrogenase / enoyl-CoA hydratase / 3-hydroxybutyryl-CoA epimerase: KS2013_597; 3-hydroxyacyl-CoA dehydrogenase / enoyl-CoA hydratase / 3-hydroxybutyryl-CoA epimerase / enoyl-CoA isomerase: KS2013_12.
* (S)-3-Hydroxybutanoyl-CoA <=> Acetoacetyl-CoA. (S)-3-Hydroxybutanoyl-CoA + NAD+ <=> Acetoacetyl-CoA + NADH + H+ (R01975, EC 1.1.1.35). Catalysed by 3-hydroxyacyl-CoA dehydrogenase / enoyl-CoA hydratase / 3-hydroxybutyryl-CoA epimerase: KS2013_597; 3-hydroxyacyl-CoA dehydrogenase / enoyl-CoA hydratase / 3-hydroxybutyryl-CoA epimerase / enoyl-CoA isomerase: KS2013_12.
* (S)-3-Hydroxybutanoyl-CoA <=> (R)-3-Hydroxybutanoyl-CoA (R03276, EC 5.1.2.3). Catalysed by 3-hydroxyacyl-CoA dehydrogenase / enoyl-CoA hydratase / 3-hydroxybutyryl-CoA epimerase: KS2013_597; 3-hydroxyacyl-CoA dehydrogenase / enoyl-CoA hydratase / 3-hydroxybutyryl-CoA epimerase / enoyl-CoA isomerase: KS2013_12.
